# TNFRSF13B
Organism: Homo sapiens
Evidence: text mining, prediction, high-throughput screens or automatic expansion of pathway diagrams; not curated as such by hand
Identifier: O14836
Protein name: Tumor necrosis factor receptor superfamily member 13B

Text-mined or predicted regulation:
- NCOR1 (Nuclear receptor corepressor 1) induces transcription of TNFRSF13B [ExTRI; PMID 17823926]
- Transcription factors without a cited paper, each regulates transcription of TNFRSF13B: BATF, BCL11A, EBF1, MEF2A, NFKB1, TCF12 [ENCODE-proximal]; CEBPB, EP300, FOS, JUN, SMC3, TFAP2A, USF2 [ENCODE-distal]; CTCF, TFAP2C [ENCODE-distal, PAZAR, DoRothEA confidence D]; EGR1, ESR1, FOXA1, STAT1 [PAZAR, DoRothEA confidence D]; JUND [ENCODE-distal, ENCODE-proximal]; MEF2B [ReMap, DoRothEA confidence D]; POU2F2 [ARACNe-GTEx, ReMap, DoRothEA confidence C]